Pyridoxine 5'-phosphate biosynthesis in Bradyrhizobium nitroreducens

Class: Cofactor biosynthesis. Proteins placed by automatic annotation (unreviewed entries).

Sub-pathway: pyridoxine 5'-phosphate from D-erythrose 4-phosphate
Step 4 of 5: 4-hydroxythreonine-4-phosphate dehydrogenase (EC 1.1.1.262). Genes: pdxA (TSA1_26845, A0A2M6UH84)
  4-(phosphooxy)-L-threonine + NAD(+) = 3-amino-2-oxopropyl phosphate + CO2 + NADH [RHEA:32275]
Step 5 of 5: pyridoxine 5'-phosphate synthase (EC 2.6.99.2). Genes: pdxJ (TSA1_17590, A0A2M6UCV5)
  3-amino-2-oxopropyl phosphate + 1-deoxy-D-xylulose 5-phosphate = pyridoxine 5'-phosphate + phosphate + 2 H2O + H(+) [RHEA:15265]
